Organism: Faecalibacterium langellae. Proteins placed by automatic annotation (unreviewed entries).

Other members. Genes: speE (CGS46_00390, A0A2A6ZEK9)

Pathway: spermidine biosynthesis (amine and polyamine biosynthesis) in Faecalibacterium langellae.
